# Krtap9-1
Organism: Mus musculus (translated from human by orthology)
Identifier: Q64526

Regulation collected from pathway and interaction resources:
E2f4 (Transcription factor E2F4) regulates transcription of Krtap9-1 [HTRIdb; PMID 17531812]
Binding partners, no direction known: Adamtsl4 [HuRI, IntAct; PMID 25416956, 32296183]; Catsper1 [HuRI, IntAct; PMID 25416956, 32296183]; Creb5 [HuRI, IntAct; PMID 25416956, 32296183]; Glrx3 [HuRI, IntAct; PMID 25416956, 32296183]; Gm38119 [HuRI, IntAct; PMID 25416956, 29892012, 32296183]; Hoxa1 [HuRI, IntAct; PMID 25416956, 32296183]; Josd1 [HuRI, IntAct; PMID 25416956, 32296183]; Krtap10-10 [HuRI, IntAct; PMID 25416956, 32296183]; Krtap10-20 [HuRI, IntAct; PMID 25416956, 32296183]; Krtap10-21 [HuRI, IntAct; PMID 25416956, 32296183]; Krtap10-22 [HuRI, IntAct; PMID 25416956, 32296183]; Krtap10-23 [HuRI, IntAct; PMID 25416956, 32296183]; Krtap10-24 [HuRI, IntAct; PMID 25416956, 32296183]; Krtap10-25 [HuRI, IntAct; PMID 25416956, 32296183]; Krtap10-26 [HuRI, IntAct; PMID 25416956, 32296183]; Krtap10-27 [HuRI, IntAct; PMID 25416956, 32296183]; Krtap10-28 [HuRI, IntAct; PMID 25416956, 32296183]; Krtap10-29 [HuRI, IntAct; PMID 25416956, 32296183]; Krtap10-30 [HuRI, IntAct; PMID 25416956, 32296183]; Krtap10-31 [HuRI, IntAct; PMID 25416956, 32296183]; Krtap10-32 [HuRI, IntAct; PMID 25416956, 32296183]; Krtap10-33 [HuRI, IntAct; PMID 25416956, 32296183]; Krtap10-34 [HuRI, IntAct; PMID 25416956, 32296183]; Krtap10-4 [HuRI, IntAct; PMID 25416956, 32296183]; Krtap26-1 [HuRI, IntAct; PMID 25416956, 32296183]; Krtap4-13 [HuRI, IntAct; PMID 25416956, 32296183]; Krtap4-2 [HuRI, IntAct; PMID 25416956, 32296183]; Krtap4-24 [HuRI, IntAct; PMID 25416956, 32296183]; Krtap4-25 [HuRI, IntAct; PMID 25416956, 32296183]; Krtap4-26 [HuRI, IntAct; PMID 25416956, 32296183]
Binding partners, no direction known: Krtap4-6 [HuRI, IntAct; PMID 25416956, 32296183]; Krtap4-7 [HuRI, IntAct; PMID 25416956, 32296183]; Krtap5-20 [HuRI, IntAct; PMID 25416956, 32296183]; Krtap5-21 [HuRI, IntAct; PMID 25416956, 32296183]; Krtap5-24 [HuRI, IntAct; PMID 25416956, 32296183]; Krtap5-25 [HuRI, IntAct; PMID 25416956, 32296183]; Krtap5-4 [HuRI, IntAct; PMID 25416956, 32296183]; Krtap5-5 [HuRI, IntAct; PMID 25416956, 32296183]; Krtap9-1 [HuRI, IntAct; PMID 25416956, 32296183]; Lce1a1 [HuRI, IntAct; PMID 25416956, 29892012, 32296183]; Lce1a2 [HuRI, IntAct; PMID 25416956, 29892012, 32296183]; Lce1b [HuRI, IntAct; PMID 25416956, 29892012, 32296183]; Lce1c [HuRI, IntAct; PMID 25416956, 29892012, 32296183]; Lce1d [HuRI, IntAct; PMID 25416956, 29892012, 32296183]; Lce1e [HuRI, IntAct; PMID 25416956, 29892012, 32296183]; Lce1f [HuRI, IntAct; PMID 25416956, 29892012, 32296183]; Lce1g [HuRI, IntAct; PMID 25416956, 29892012, 32296183]; Lce1i [HuRI, IntAct; PMID 25416956, 29892012, 32296183]; Lce1k [HuRI, IntAct; PMID 25416956, 29892012, 32296183]; Lce1l [HuRI, IntAct; PMID 25416956, 29892012, 32296183]; Lce3a [HuRI, IntAct; PMID 25416956, 32296183]; Lce3b [HuRI, IntAct; PMID 25416956, 32296183]; Lce3c [HuRI, IntAct; PMID 25416956, 32296183]; Lce3d [HuRI, IntAct; PMID 25416956, 32296183]; Lce3e [HuRI, IntAct; PMID 25416956, 32296183]; Lce3f [HuRI, IntAct; PMID 25416956, 32296183]; Ntaq1 [HuRI, IntAct; PMID 25416956, 32296183]; Nufip2 [HuRI, IntAct; PMID 25416956, 32296183]; Otx1 [HuRI, IntAct; PMID 25416956, 32296183]; Prkab2 [HuRI, IntAct; PMID 25416956, 32296183]
Binding partners, no direction known: Ptpmt1 [HuRI, IntAct; PMID 25416956, 32296183]; Smcp [HuRI, IntAct; PMID 25416956, 32296183]